EMBL GEMs Noviherbaspirillum autotrophicum TSA66: Central Metabolism
Organism: Noviherbaspirillum autotrophicum TSA66
7 reactions and 7 genes.
The model file names no subsystems; reactions are grouped by the subsystem or pathway that their identifiers have in BiGG, VMH, KEGG or MetaCyc, so a group may be only a fragment of its pathway.

1. Glycerol-3-phosphate dehydrogenase (FAD), EC 1.1.99.5
   Flavin adenine dinucleotide oxidized + Glycerol 3-phosphate -> Dihydroxyacetone phosphate + Flavin adenine dinucleotide reduced  (cytosol)
   Genes: WP_052452151.1 or WP_052452369.1

2. Gamma-hydroxybutyrate dehydrogenase (NADPH), EC 1.1.1.-, 1.1.1.
   H+ + Nicotinamide adenine dinucleotide phosphate - reduced + Succinic semialdehyde <-> Gamma-hydroxybutyrate + Nicotinamide adenine dinucleotide phosphate  (cytosol)
   Genes: WP_040039335.1

3. 3-oxoacid CoA-transferase (Succinyl-CoA: 4-hydroxybutanoate)
   Gamma-hydroxybutyrate + Succinyl-CoA <-> Succinate + 4-Hydroxybutanoyl-CoA  (cytosol)
   Genes: WP_040039885.1

4. Isobutyryl-CoA mutase, EC 5.4.99.13
   Butanoyl-CoA <-> Isobutyryl-CoA  (cytosol)

5. Inositol 2-dehydrogenase, EC 1.1.1.18
   Myo-Inositol + Nicotinamide adenine dinucleotide -> H+ + Nicotinamide adenine dinucleotide - reduced + 2-Inosose  (cytosol)
   Genes: WP_040042242.1

6. 3-oxoacid CoA-transferase (Succinyl-CoA: acetoacetate), EC 2.8.3.5
   Acetoacetate + Succinyl-CoA -> Acetoacetyl-CoA + Succinate  (cytosol)
   Genes: WP_040039885.1 or WP_040041000.1 or (WP_040041000.1 and WP_040041001.1)

7. Vinylacetyl-CoA Delta-isomerase, EC 5.3.3.3
   Vinylacetyl-CoA <-> Crotonoyl-CoA  (cytosol)

Genes: WP_052452151.1, WP_052452369.1, WP_040039335.1, WP_040042242.1, WP_040039885.1, WP_040041000.1, WP_040041001.1